Organism: Roseovarius litoreus. Proteins placed by automatic annotation (unreviewed entries).

Member: lipid IVA 3-deoxy-D-manno-octulosonic acid transferase (EC 2.4.99.12). Genes: SAMN05443432_102152 (A0A1M7CI47), SAMN05443432_11080 (A0A1M7KCY8)
  lipid IVA (E. coli) + CMP-3-deoxy-beta-D-manno-octulosonate = alpha-Kdo-(2->6)-lipid IVA (E. coli) + CMP + H(+) [RHEA:28066]

Pathway: LPS core biosynthesis (bacterial outer membrane biogenesis) in Roseovarius litoreus.
